Organism: Neisseria weaveri. Proteins placed by automatic annotation (unreviewed entries).

Sub-pathway: (S)-tetrahydrodipicolinate from L-aspartate
Step 1 of 4: aspartate kinase (EC 2.7.2.4). Genes: lysC (NCTC12742_00653, A0A3S5A8Y8)
  L-aspartate + ATP = 4-phospho-L-aspartate + ADP [RHEA:23776]
Step 2 of 4: aspartate-semialdehyde dehydrogenase (EC 1.2.1.11). Genes: asd (NCTC12742_02077, A0A3S5F9W9)
  L-aspartate 4-semialdehyde + phosphate + NADP(+) = 4-phospho-L-aspartate + NADPH + H(+) [RHEA:24284]
Step 3 of 4: 4-hydroxy-tetrahydrodipicolinate synthase (EC 4.3.3.7). Genes: dapA (NCTC12742_00590, A0A3S4ZK38)
  L-aspartate 4-semialdehyde + pyruvate = (2S,4S)-4-hydroxy-2,3,4,5-tetrahydrodipicolinate + H2O + H(+) [RHEA:34171]
Step 4 of 4: 4-hydroxy-tetrahydrodipicolinate reductase (EC 1.17.1.8). Genes: dapB (NCTC12742_00878, A0A448VLX4)
  (S)-2,3,4,5-tetrahydrodipicolinate + NAD(+) + H2O = (2S,4S)-4-hydroxy-2,3,4,5-tetrahydrodipicolinate + NADH + H(+) [RHEA:35323]
  (S)-2,3,4,5-tetrahydrodipicolinate + NADP(+) + H2O = (2S,4S)-4-hydroxy-2,3,4,5-tetrahydrodipicolinate + NADPH + H(+) [RHEA:35331]

Sub-pathway: LL-2,6-diaminopimelate from (S)-tetrahydrodipicolinate (succinylase route)
Step 1 of 3: 2,3,4,5-tetrahydropyridine-2,6-dicarboxylate N-succinyltransferase (EC 2.3.1.117). Genes: dapD (NCTC12742_00874, A0A3S5C3U1)
  (S)-2,3,4,5-tetrahydrodipicolinate + succinyl-CoA + H2O = (S)-2-succinylamino-6-oxoheptanedioate + CoA [RHEA:17325]
Step 3 of 3: succinyl-diaminopimelate desuccinylase (EC 3.5.1.18). Genes: argE (NCTC12742_01015, A0A3S4ZLC7), dapE (NCTC12742_00533, A0A448VK50)
  N-succinyl-(2S,6S)-2,6-diaminopimelate + H2O = (2S,6S)-2,6-diaminopimelate + succinate [RHEA:22608]

Sub-pathway: DL-2,6-diaminopimelate from LL-2,6-diaminopimelate
Step 1 of 1: diaminopimelate epimerase (EC 5.1.1.7). Genes: dapF (NCTC12742_00182, A0A3S4ZIR4)
  (2S,6S)-2,6-diaminopimelate = meso-2,6-diaminopimelate [RHEA:15393]

Sub-pathway: L-lysine from DL-2,6-diaminopimelate
Step 1 of 1: diaminopimelate decarboxylase (EC 4.1.1.20). Genes: lysA (NCTC12742_01021, A0A3S4ZLD8)
  meso-2,6-diaminopimelate + H(+) = L-lysine + CO2 [RHEA:15101]

Pathway: L-lysine biosynthesis via DAP pathway (amino-acid biosynthesis) in Neisseria weaveri.
